Organism: Mus musculus
Source: Rat Genome Database disease ontology annotations
Evidence codes: ISO sequence orthology

Genes annotated directly (1):
- Myl2 (myosin, light polypeptide 2, regulatory, cardiac, slow): ISO from CTD; ISO from OMIM; ISO from ClinVar PMID:08673105; 1 more

Disease: hypertrophic cardiomyopathy 10
A familial hypertrophic cardiomyopathy that has material basis in mutation in the MYL2 gene.
Identifier: DOID:0110316
Synonyms: Cardiomyopathy, Hypertrophic, Mid-Left Ventricular Chamber Type, 2; CMH10; familial hypertrophic cardiomyopathy 10; FAMILIAL ISOLATED RESTRICTIVE CARDIOMYOPATHY
Parent terms: is a familial hypertrophic cardiomyopathy
